Hexose metabolism in Glossina morsitans morsitans

Class: Carbohydrate metabolism. Proteins placed by automatic annotation (unreviewed entries).

Member: aldose 1-epimerase (EC 5.1.3.3). Genes: D3TPX1, GMOY005531 (A0A1B0FNT3), GMOY007617 (A0A1B0G2S3)
  alpha-D-glucose = beta-D-glucose [RHEA:10264]
  alpha-D-galactose = beta-D-galactose [RHEA:28675]
Member: hexokinase (EC 2.7.1.1); glucokinase (EC 2.7.1.2). Genes: GMOY013299 (A0A240SX06), GMOY013304 (A0A240SX11), GMOY013303 (A0A240SX15), GMOY013302 (A0A240SX17), GMOY013301 (A0A240SX18)
  D-glucose + ATP = D-glucose 6-phosphate + ADP + H(+) [RHEA:17825]
  a D-hexose + ATP = a D-hexose 6-phosphate + ADP + H(+) [RHEA:22740]
  D-fructose + ATP = D-fructose 6-phosphate + ADP + H(+) [RHEA:16125]
Member: hexokinase (EC 2.7.1.1); glucokinase (EC 2.7.1.2). Genes: D3TRU8, GMOY007230 (A0A1B0G1R6), GMOY013300 (A0A240SX09)
  D-glucose + ATP = D-glucose 6-phosphate + ADP + H(+) [RHEA:17825]
  a D-hexose + ATP = a D-hexose 6-phosphate + ADP + H(+) [RHEA:22740]
  D-fructose + ATP = D-fructose 6-phosphate + ADP + H(+) [RHEA:16125]
  D-mannose + ATP = D-mannose 6-phosphate + ADP + H(+) [RHEA:11028]
